Lipids in Mycobacterium alsense DSM 45230
Subsystem of EMBL GEMs Mycobacterium alsense DSM 45230, a genome-scale metabolic model of Mycobacterium alsense DSM 45230. It holds 5 reactions and 5 genes.
The model file names no subsystems; reactions are grouped by the subsystem or pathway that their identifiers have in BiGG, VMH, KEGG or MetaCyc, so a group may be only a fragment of its pathway.

- Acetyl-CoA + Decanoyl CoA <-> 3-Oxododecanoyl-CoA + CoA in the cytosol. Acetyl CoA C acyltransferase  decanoyl CoA (EC 2.3.1.16), encoded by WP_083140731.1.
- Acetyl-CoA + Dodecanoyl CoA n C120CoA <-> 3-Oxotetradecanoyl-CoA + CoA in the cytosol. Acetyl CoA C acyltransferase  dodecanoyl CoA, encoded by WP_083140731.1.
- O2 + 2 2-Methylbutanoyl-CoA -> 2 H2O + 2 Trans-2-Methylbut-2-enoyl-CoA in the cytosol. Acyl CoA dehydrogenase  2 methylbutnoyl CoA (EC 1.3.99.2), encoded by WP_067319453.1 or WP_083137499.1.
- NAD+ + Decanoyl CoA <-> Trans-Dec-2-enoyl-CoA + H+ + NADH in the cytosol. Acyl CoA dehydrogenase  decanoyl CoA (EC 1.1.1, 1.3.99.3), encoded by WP_083137047.1 or WP_083139383.1.
- NAD+ + Dodecanoyl CoA n C120CoA <-> H+ + NADH + Trans Dodec 2 enoyl CoA in the cytosol. Acyl CoA dehydrogenase  dodecanoyl CoA, encoded by WP_083137047.1 or WP_083139383.1.

Genes: WP_083140731.1, WP_067319453.1, WP_083137499.1, WP_083137047.1, WP_083139383.1